Spermidine biosynthesis in Luteibacter pinisoli

Class: Amine and polyamine biosynthesis. Proteins placed by automatic annotation (unreviewed entries).

Sub-pathway: spermidine from putrescine
Step 1 of 1: spermidine synthase (EC 2.5.1.16). Genes: speE (FIV34_19780, A0A4Y5Z7S4)
  S-adenosyl 3-(methylsulfanyl)propylamine + putrescine = S-methyl-5'-thioadenosine + spermidine + H(+) [RHEA:12721]
